Malonyl-CoA biosynthesis in Pseudobacillus wudalianchiensis

Class: Lipid metabolism. Proteins placed by automatic annotation (unreviewed entries).

Sub-pathway: malonyl-CoA from acetyl-CoA
Step 1 of 1: biotin carboxylase (EC 6.3.4.14). Genes: A8F95_15590 (A0A1B9AE52), A8F95_02840 (A0A1B9B963)
  N(6)-biotinyl-L-lysyl-[protein] + hydrogencarbonate + ATP = N(6)-carboxybiotinyl-L-lysyl-[protein] + ADP + phosphate + H(+) [RHEA:13501]
Step 1 of 1: acetyl-CoA carboxytransferase (EC 2.1.3.15). Genes: accA (A8F95_00675, A0A1B9B846), accD (A8F95_00670, A0A1B9B869)
  N(6)-carboxybiotinyl-L-lysyl-[protein] + acetyl-CoA = N(6)-biotinyl-L-lysyl-[protein] + malonyl-CoA [RHEA:54728]
